2339233.3 (emmamglass/ProbioticsAndWomensHealth): Limonene and pinene degradation
Organism: Enterobacter chuandaensis
9 reactions and 13 genes.
The model file names no subsystems; reactions are grouped by the subsystem or pathway that their identifiers have in BiGG, VMH, KEGG or MetaCyc, so a group may be only a fragment of its pathway.
Gene identifiers with a prefix, such as msa:Mycsm_05927, appear to be sequence matches in KEGG and can belong to other species.

- (+)-Limonene + NADPH + O2 + H+ -> Limonene oxide + H2O + NADP in the cytosol. limonene,NADPH:oxygen oxidoreductase (EC 1.14.13.107), encoded by msa:Mycsm_05927 or gta:BCM27_22070 or cmb:CSW64_14700.
- Limonene + NADH + O2 + H+ -> (4S)-Limonene-1,2-epoxide + H2O + NAD in the cytosol. (S)-limonene,NADH:oxygen oxidoreductase (EC 1.14.13.107), encoded by msa:Mycsm_05927 or gta:BCM27_22070 or cmb:CSW64_14700.
- NADH + O2 + H+ + (+)-Limonene -> H2O + NAD + Limonene oxide in the cytosol. Limonene 1,2-Monooxygenase (EC 1.14.13.107), encoded by msa:Mycsm_05927 or gta:BCM27_22070 or cmb:CSW64_14700.
- NADPH + O2 + H+ + Limonene -> H2O + NADP + (4S)-Limonene-1,2-epoxide in the cytosol. (S)-limonene,NADPH:oxygen oxidoreductase (EC 1.14.13.107), encoded by msa:Mycsm_05927 or gta:BCM27_22070 or cmb:CSW64_14700.
- cis-2-Methyl-5-isopropylhexa-2,5-dienoyl-CoA + H2O <-> 3-Hydroxy-2,6-dimethyl-5-methylene-heptanoyl-CoA in the cytosol. cis-2-Methyl-5-isopropylhexa-2,5-dienoyl-CoA hydro-lyase (EC 4.2.1.17), encoded by ebg:FAI37_18920 or ebg:FAI37_07840 or ebg:FAI37_13370 or sei:SPC_4090.
- trans-2-Methyl-5-isopropylhexa-2,5-dienoyl-CoA + H2O <-> 3-Hydroxy-2,6-dimethyl-5-methylene-heptanoyl-CoA in the cytosol. trans-2-Methyl-5-isopropylhexa-2,5-dienoyl-CoA hydro-lyase (EC 4.2.1.17), encoded by ebg:FAI37_18920 or ebg:FAI37_07840 or ebg:FAI37_13370 or sei:SPC_4090.
- Perillyl alcohol + NAD <-> Perillaldehyde + NADH + H+ in the cytosol. Perillyl-alcohol:NAD+ oxidoreductase (EC 1.1.1.144), encoded by ag:AAC25032.
- H2O + NAD + Perillaldehyde <-> Perillic acid + NADH + 2 H+ in the cytosol. Aldehyde:NAD+ oxidoreductase (EC 1.2.1.3), encoded by ebg:FAI37_03795.
- (4S,7R)-4-Isopropenyl-7-methyl-2-oxo-oxepanone + H2O -> (3S)-6-Hydroxy-3-isopropenyl-heptanoate + H+ in the cytosol. 4-isopropenyl-7-methyloxepan-2-one lactonohydrolase (EC 3.1.1.83), encoded by lmoi:VV02_08280 or lmoi:VV02_16325 or kphy:AOZ06_24390 or dsu:Dsui_1821.

Genes: msa:Mycsm_05927, gta:BCM27_22070, cmb:CSW64_14700, ebg:FAI37_18920, ebg:FAI37_07840, ebg:FAI37_13370, sei:SPC_4090, ag:AAC25032, lmoi:VV02_08280, lmoi:VV02_16325, kphy:AOZ06_24390, dsu:Dsui_1821, ebg:FAI37_03795